Transferases: transferring aldehyde or ketonic groups (EC 2.2) in the metabolic network seed_Opt243277_1 of Vibrio cholerae serotype O1 (strain ATCC 39315 / El Tor Inaba N16961)

- 2-succinyl-5-enolpyruvyl-6-hydroxy-3-cyclohexene-1-carboxylate synthase (rxn11702): 2-oxoglutarate + H(+) + isochorismate => CO2 + 5-enolpyruvoyl-6-hydroxy-2-succinyl-cyclohex-3-ene-1-carboxylate [cytoplasm]. Genes: peg.1950. EC 2.2.1.9
- (S)-2-Aceto-2-hydroxybutanoate pyruvate-lyase (carboxylating) (rxn03194): 2-oxobutanoate + 2-(1-hydroxyethyl)thiamine diphosphate <=> thiamine diphosphate + (S)-2-ethyl-2-hydroxy-3-oxobutanoate [cytoplasm]. Genes: (peg.2452 and peg.2453) or (peg.30 and peg.31). EC 2.2.1.6
- Sedoheptulose-7-phosphate:D-glyceraldehyde-3-phosphate glycolaldehyde transferase (rxn01200): alpha-D-ribofuranose 5-phosphate + D-xylulose 5-phosphate <=> D-glyceraldehyde 3-phosphate + 2 H(+) + D-sedoheptulose 7-phosphate [cytoplasm]. Genes: peg.3354 or peg.468. EC 2.2.1.1
- 2-Acetolactate pyruvate-lyase (carboxylating) (rxn02185): (2S)-2-acetolactate + thiamine diphosphate <=> 2-(1-hydroxyethyl)thiamine diphosphate + pyruvate [cytoplasm]. Genes: peg.1571 or (peg.2452 and peg.2453) or (peg.30 and peg.31). EC 2.2.1.6
- D-Fructose 6-phosphate:D-glyceraldehyde-3-phosphate glycolaldehyde transferase (rxn00785): beta-D-fructose 6-phosphate + D-glyceraldehyde 3-phosphate <=> D-xylulose 5-phosphate + D-erythrose 4-phosphate [cytoplasm]. Genes: peg.3354 or peg.468. EC 2.2.1.1
- sedoheptulose-7-phosphate:D-glyceraldehyde-3-phosphate glyceronetransferase (rxn01333): beta-D-fructose 6-phosphate + D-erythrose 4-phosphate <=> D-glyceraldehyde 3-phosphate + D-sedoheptulose 7-phosphate [cytoplasm]. Genes: peg.3353. EC 2.2.1.2
- 1-Deoxy-D-xylulose-5-phosphate pyruvate-lyase (carboxylating) (rxn03909): D-glyceraldehyde 3-phosphate + H(+) + pyruvate => CO2 + 1-deoxy-D-xylulose 5-phosphate [cytoplasm]. Genes: peg.877. EC 2.2.1.7
